Biosynthesis of vancomycin group antibiotics - Treponema primitia
KEGG pathway tpi01055
Organism: Treponema primitia (Prokaryotes > Bacteria > Spirochaetota > Treponema)
Derived from the reference map by orthology, which does not show that the pathway is active here.
Class: Metabolism > Metabolism of terpenoids and polyketides

Reactions:
* dTDP-glucose => dTDP-4-oxo-6-deoxy-D-glucose. dTDP-glucose <=> dTDP-4-oxo-6-deoxy-D-glucose + H2O (R06513, EC 4.2.1.46). Catalysed by dTDP-glucose 4,6-dehydratase: rfbB (TREPR_2385).
* (S)-4-Hydroxymandelate => 4-Hydroxyphenylglyoxylate. (S)-4-Hydroxymandelate + Oxygen <=> 4-Hydroxyphenylglyoxylate + Hydrogen peroxide (R06633, EC 1.1.3.46). Catalysed by 4-hydroxymandelate oxidase: TREPR_3177.
